# Protein biosynthesis > mRNA quality control > NMD Nonsense-Mediated Decay > SMG1C protein kinase complex > component SMG8

Organism: Calamus simplicifolius
Source: MapMan bin assignment (PLAZA 5.0)

Genes assigned to this bin (1):
- CALSI_Maker00042881

Identifier: 17.3.2.2.2
Parent bin: Protein biosynthesis > mRNA quality control > NMD Nonsense-Mediated Decay > SMG1C protein kinase complex
